DNA replication in Cohnella luojiensis

Class: Genetic information processing. Proteins placed by automatic annotation (unreviewed entries).

Member: ribonucleoside-diphosphate reductase (EC 1.17.4.1). Genes: E2980_07770 (A0A4Y8M240), E2980_07775 (A0A4Y8M6E8)
  a 2'-deoxyribonucleoside 5'-diphosphate + [thioredoxin]-disulfide + H2O = a ribonucleoside 5'-diphosphate + [thioredoxin]-dithiol [RHEA:23252]
